Organism: Constantimarinum furrinae ALE3EI, genome GCF_014295415.1 (Bacteroidota); 4 of 11 orthologous groups of one pathway present.

- IlvA, Threonine deaminase (COG1171; EC 4.3.1.19): ALE3EI_RS01960 (WP_186990304.1, 313 aa)
  L-threonine = 2-oxobutanoate + NH4(+)
- LeuA, Isopropylmalate synthase (COG0119; EC 2.3.3.13): ALE3EI_RS00365 (WP_186989708.1, 287 aa)
  3-methyl-2-oxobutanoate + acetyl-CoA + H2O = (2S)-2-isopropylmalate + CoA + H(+)
- IlvE, Branched-chain amino acid aminotransferase (COG0115; EC 2.6.1.42): ALE3EI_RS00925 (WP_186989918.1, 356 aa), ALE3EI_RS03555 (WP_186990908.1, 297 aa), ALE3EI_RS06935 (WP_186987565.1, 353 aa), ALE3EI_RS10190 (WP_186988323.1, 281 aa)
  L-leucine + 2-oxoglutarate = 4-methyl-2-oxopentanoate + L-glutamate
- AspB, Alanine aminotransferase (COG0436; EC 2.6.1.2): ALE3EI_RS01275 (WP_186990047.1, 396 aa), ALE3EI_RS01580 (WP_186990163.1, 399 aa), ALE3EI_RS03750 (WP_186990981.1, 379 aa)
  L-alanine + 2-oxoglutarate = pyruvate + L-glutamate
Not found in this genome: IlvB (COG0028), IlvH (COG0440), IlvC (COG0059), IlvD (COG0129), LeuC (COG0065), LeuD (COG0066), TyrB (COG1448)

Pathway or system: Isoleucine, leucine, valine biosynthesis.
